Pathway: Arginine biosynthesis - Saccharolobus islandicus REY15A
KEGG pathway sir00220
Organism: Saccharolobus islandicus REY15A (Prokaryotes > Archaea > Thermoproteota > Saccharolobus)
Genes are placed on KEGG's reference pathway by orthology. The organism may not use every step.
Class: Metabolism > Amino acid metabolism

Ornithine biosynthesis, mediated by LysW, glutamate => ornithine (module M00763, complete in this genome):
Step 1: L-Glutamate => LysW-L-glutamate. L-Glutamate + alpha-Aminoadipate carrier protein LysW + ATP <=> LysW-L-glutamate + ADP + Orthophosphate (R10929, EC 6.3.2.60). Catalysed by glutamate---[amino group carrier protein] ligase: SiRe_1368.
Step 2: LysW-L-glutamate => LysW-L-glutamyl 5-phosphate. LysW-L-glutamate + ATP <=> LysW-L-glutamyl 5-phosphate + ADP (R10930, EC 2.7.2.19). Catalysed by [amino group carrier protein]-L-2-aminoadipate/L-glutamate 6-kinase: SiRe_1854.
Step 3: LysW-L-glutamyl 5-phosphate => LysW-L-glutamate 5-semialdehyde. LysW-L-glutamyl 5-phosphate + NADPH + H+ <=> LysW-L-glutamate 5-semialdehyde + NADP+ + Orthophosphate (R10931, EC 1.2.1.106). Catalysed by [amino group carrier protein]-6-phospho-L-2-aminoadipate/5-phospho-L-glutamate reductase: SiRe_1855.
Step 4: LysW-L-glutamate 5-semialdehyde => LysW-L-ornithine. LysW-L-glutamate 5-semialdehyde + L-Glutamate <=> LysW-L-ornithine + 2-Oxoglutarate (R10932, EC 2.6.1.-). Catalysed by [amino-group carrier protein]-gamma-(L-lysyl/L-ornithyl)-L-glutamate aminotransferase: SiRe_1850.
Step 5: LysW-L-ornithine => L-Ornithine. LysW-L-ornithine + H2O <=> L-Ornithine + alpha-Aminoadipate carrier protein LysW (R10933, EC 3.5.1.132). Catalysed by [amino group carrier protein]-lysine/ornithine hydrolase: SiRe_1849.

Arginine biosynthesis, ornithine => arginine (module M00844, complete in this genome):
Step 1: Carbamoyl phosphate + L-Ornithine => L-Citrulline. Carbamoyl phosphate + L-Ornithine <=> Orthophosphate + L-Citrulline (R01398, EC 2.1.3.3). Catalysed by ornithine carbamoyltransferase: SiRe_1208.
Step 2: L-Citrulline + L-Aspartate => N-(L-Arginino)succinate. ATP + L-Citrulline + L-Aspartate <=> AMP + Diphosphate + N-(L-Arginino)succinate (R01954, EC 6.3.4.5). Catalysed by argininosuccinate synthase: SiRe_1372.
Step 3: N-(L-Arginino)succinate => L-Arginine + Fumarate. N-(L-Arginino)succinate <=> Fumarate + L-Arginine (R01086, EC 4.3.2.1). Catalysed by argininosuccinate lyase: SiRe_1371.

Ornithine-ammonia cycle (module M00978, partly present):
Step 1: Ammonia => L-Glutamine. ATP + L-Glutamate + Ammonia <=> ADP + Orthophosphate + L-Glutamine (R00253, EC 6.3.1.2). Catalysed by glutamine synthetase: SiRe_0231, SiRe_1633, SiRe_2644.
Step 2: L-Glutamine => Carbamoyl phosphate. 2 ATP + L-Glutamine + HCO3- + H2O <=> 2 ADP + Orthophosphate + L-Glutamate + Carbamoyl phosphate (R00575, EC 6.3.5.5). Catalysed by carbamoyl-phosphate synthase large subunit: SiRe_1369; carbamoyl-phosphate synthase small subunit: SiRe_1370.
Step 3: Carbamoyl phosphate => L-Citrulline. Reaction R01398 (SiRe_1208), as in step 1 of module M00844.
Step 4: L-Citrulline => N-(L-Arginino)succinate. Reaction R01954 (SiRe_1372), as in step 2 of module M00844.
Step 5: N-(L-Arginino)succinate => L-Arginine. Reaction R01086 (SiRe_1371), as in step 3 of module M00844.
Step 6: L-Arginine => CO2 + Ammonia. Reaction R13308. No gene is listed for this step.

Further reactions:
* L-Glutamate <=> Ammonia. L-Glutamate + NAD+ + H2O <=> 2-Oxoglutarate + Ammonia + NADH + H+ (R00243, EC 1.4.1.3). Catalysed by glutamate dehydrogenase (NAD(P)+): SiRe_0689, SiRe_0749.
* L-Glutamate <=> Ammonia. L-Glutamate + NADP+ + H2O <=> 2-Oxoglutarate + Ammonia + NADPH + H+ (R00248, EC 1.4.1.3). Catalysed by glutamate dehydrogenase (NAD(P)+): SiRe_0689, SiRe_0749.
* L-Arginine <=> L-Citrulline. L-Arginine + H2O <=> L-Citrulline + Ammonia (R00552, EC 3.5.3.6). Catalysed by arginine deiminase: SiRe_0959.
* L-Glutamine => Ammonia. L-Glutamine + H2O <=> L-Glutamate + Ammonia (R00256, EC 3.5.1.2, 6.3.5.5). Catalysed by carbamoyl-phosphate synthase large subunit: SiRe_1369; carbamoyl-phosphate synthase small subunit: SiRe_1370; phosphoribosylformylglycinamidine synthase subunit PurQ / glutaminase: SiRe_1380.
* 2-Oxoglutarate => L-Glutamate. L-Aspartate + 2-Oxoglutarate <=> Oxaloacetate + L-Glutamate (R00355, EC 2.6.1.1). Catalysed by aspartate aminotransferase: SiRe_1188.

Compounds on the reference map, across all species:
CO2; Ammonia; L-Glutamate; 2-Oxoglutarate; L-Aspartate; L-Arginine; L-Glutamine; L-Ornithine; Urea; Fumarate; Carbamoyl phosphate; HCO3-; L-Citrulline; N-Acetylornithine; N-Acetyl-L-glutamate; Urea-1-carboxylate; N-Acetyl-L-glutamate 5-semialdehyde; N-(L-Arginino)succinate; N-Acetyl-L-glutamate 5-phosphate; N-Acetyl-L-citrulline; LysW-L-glutamate; LysW-L-glutamyl 5-phosphate; LysW-L-glutamate 5-semialdehyde; LysW-L-ornithine

Modules complete in this genome:
* Ornithine biosynthesis, mediated by LysW, glutamate => ornithine (M00763)
* Arginine biosynthesis, ornithine => arginine (M00844)

Related pathways:
* Citrate cycle (TCA cycle); Pyrimidine metabolism; Alanine, aspartate and glutamate metabolism; Arginine and proline metabolism; D-Amino acid metabolism; Nitrogen metabolism
